# Phenylalanine metabolism - Clostridium cf. saccharolyticum K10
KEGG pathway cso00360
Organism: Clostridium cf. saccharolyticum K10 (Prokaryotes > Bacteria > Clostridia > Lacrimispora)
Projected from a reference pathway through KEGG orthologs, so not all of it need apply to this organism.
Class: Metabolism > Amino acid metabolism

## Reactions
  4-Hydroxy-2-oxopentanoate => Acetaldehyde. Acetaldehyde + Pyruvate <=> 4-Hydroxy-2-oxopentanoate (R00750, EC 4.1.3.39). Catalysed by 4-hydroxy 2-oxovalerate aldolase: CLS_02690.
  (3S)-3-Hydroxyadipyl-CoA => 3-Oxoadipyl-CoA. (3S)-3-Hydroxyadipyl-CoA + NAD+ <=> 3-Oxoadipyl-CoA + NADH + H+ (R06941, EC 1.1.1.157). Catalysed by 3-hydroxybutyryl-CoA dehydrogenase: CLS_36810.
  Phenylacetyl-CoA => Phenylacetic acid. Phenylacetyl-CoA + H2O <=> Phenylacetic acid + CoA (R09840, EC 3.1.2.-). Catalysed by acyl-CoA thioesterase: CLS_14140.
  Phenylpyruvate <=> L-Phenylalanine. L-Phenylalanine + 2-Oxoglutarate <=> Phenylpyruvate + L-Glutamate (R00694, EC 2.6.1.1). Catalysed by aspartate aminotransferase: CLS_03340.
  D-Phenylalanine <=> Phenylpyruvate. D-Phenylalanine + 2-Oxoglutarate <=> Phenylpyruvate + D-Glutamate (R01582, EC 2.6.1.21). Catalysed by D-alanine transaminase: CLS_19230.
